Organism: Peribacillus asahii. Proteins placed by automatic annotation (unreviewed entries).

Other members. Genes: D1953_09170 (A0A398BFQ1)

Pathway: acetoin degradation (ketone degradation) in Peribacillus asahii.
